Spermidine biosynthesis in Plasticicumulans acidivorans

Class: Amine and polyamine biosynthesis. Proteins placed by automatic annotation (unreviewed entries).

Sub-pathway: spermidine from putrescine
Step 1 of 1: spermidine synthase (EC 2.5.1.16). Genes: speE (C7443_102536, A0A317MZZ5)
  S-adenosyl 3-(methylsulfanyl)propylamine + putrescine = S-methyl-5'-thioadenosine + spermidine + H(+) [RHEA:12721]
